Riboflavin biosynthesis in Companilactobacillus zhachilii

Class: Cofactor biosynthesis. Proteins placed by automatic annotation (unreviewed entries).

Sub-pathway: 2-hydroxy-3-oxobutyl phosphate from D-ribulose 5-phosphate
Step 1 of 1: 3,4-dihydroxy-2-butanone-4-phosphate synthase (EC 4.1.99.12); GTP cyclohydrolase II (EC 3.5.4.25). Genes: ribA (D1B17_06430, A0A386PUY3)
  D-ribulose 5-phosphate = (2S)-2-hydroxy-3-oxobutyl phosphate + formate + H(+) [RHEA:18457]
  GTP + 4 H2O = 2,5-diamino-6-hydroxy-4-(5-phosphoribosylamino)-pyrimidine + formate + 2 phosphate + 3 H(+) [RHEA:23704]

Sub-pathway: 5-amino-6-(D-ribitylamino)uracil from GTP
Step 2 of 4: diaminohydroxyphosphoribosylaminopyrimidine deaminase (EC 3.5.4.26); 5-amino-6-(5-phosphoribosylamino)uracil reductase (EC 1.1.1.193). Genes: ribD (D1B17_06440, A0A386PTW4)
  2,5-diamino-6-hydroxy-4-(5-phosphoribosylamino)-pyrimidine + H2O + H(+) = 5-amino-6-(5-phospho-D-ribosylamino)uracil + NH4(+) [RHEA:21868]
  5-amino-6-(5-phospho-D-ribitylamino)uracil + NADP(+) = 5-amino-6-(5-phospho-D-ribosylamino)uracil + NADPH + H(+) [RHEA:17845]

Sub-pathway: riboflavin from 2-hydroxy-3-oxobutyl phosphate and 5-amino-6-(D-ribitylamino)uracil
Step 1 of 2: 6,7-dimethyl-8-ribityllumazine synthase (EC 2.5.1.78). Genes: ribH (D1B17_06425, A0A386PQV0)
  (2S)-2-hydroxy-3-oxobutyl phosphate + 5-amino-6-(D-ribitylamino)uracil = 6,7-dimethyl-8-(1-D-ribityl)lumazine + phosphate + 2 H2O + H(+) [RHEA:26152]
